Human cytomegalovirus infection - Castor canadensis (American beaver)
KEGG pathway ccan05163
Organism: Castor canadensis (American beaver) (Eukaryotes > Animals > Mammals > Rodents)
Genes are placed on KEGG's reference pathway by orthology. The organism may not use every step.
Class: Human Diseases > Infectious disease: viral

## Interactions and regulation (reference wiring, genes placed by orthology)
  Key: -> activation, -| inhibition, => induced expression, =| repressed expression, --- binding, -+- dissociation, ..> indirect effect, -/- lost interaction, ... state change.
  Pdgfra/109702274 [PDGFRA] -> Pik3cd group (Pik3cd, Pik3ca, Pik3r3, Pik3r1, 109682554 [PIK3R1_2_3]); Grb2
  Grb2 -> Sos1/Sos2
  Sos1/Sos2 -> Hras/Kras/Nras
  Hras/Kras/Nras -> Raf1
  Raf1 -> Map2k1/Map2k2 (phosphorylation)
  Map2k1/Map2k2 -> Mapk3/Mapk1 (phosphorylation)
  Mapk3/Mapk1 -> Elk1; Sp1
  Pik3cd group -> Phosphatidylinositol-3,4,5-trisphosphate
  Phosphatidylinositol-3,4,5-trisphosphate -> Akt3/Akt2/Akt1
  Akt3/Akt2/Akt1 -> Ikbkg/Chuk/Ikbkb (phosphorylation)
  Akt3/Akt2/Akt1 -| the complex of Tsc2 + Tsc1
  the complex of Tsc2 + Tsc1 -| Rheb
  Rheb -> Mtor
  Mtor -| Eif4ebp1 (phosphorylation)
  Mtor -> Rps6kb1/Rps6kb2 (phosphorylation)
  Ikbkg/Chuk/Ikbkb -> Nfkb1/Rela (indirect effect)
  Egfr -> Grb2
  Egfr -> Pik3cd group (indirect effect)
  Tnf -> Tnfrsf1a
  Tnfrsf1a -> the complex of Ripk1 + Tradd + Traf5 + Traf2
  the complex of Ripk1 + Tradd + Traf5 + Traf2 -> Chuk/Ikbkb/Ikbkg
  Chuk/Ikbkb/Ikbkg phosphorylates Nfkbia
  Nfkbia -+- Nfkb1/Rela
  Nfkb1/Rela => 109674458 [CCL2]/109674461 [CCL2]; Ccl5; Cxcl8; Il6
  the complex of Itgav + Itgb3 -> Src
  Src -> Rac1/Rac2/Rac3
  Rac1/Rac2/Rac3 -| Rhoa/109690388 [RHOA]
  Cgas/109694315 [CGAS] -> Cyclic GMP-AMP
  Cyclic GMP-AMP -> Sting1
  Sting1 -> Tbk1
  Tbk1 -> Irf3 (phosphorylation)
  Irf3 => 109688729 [IFNA] group (109688729 [IFNA], 109688957 [IFNA], 109689103 [IFNA], 109689580 [IFNA], 109689666 [IFNA], 109689888 [IFNA], 109689981 [IFNA], 109690286 [IFNA], 109690431 [IFNA], 109690928 [IFNA], 109702568 [IFNA])
  Il1b -> Il1r1
  Il1r1 -> Chuk/Ikbkb/Ikbkg (indirect effect)
  Gnb1 group (Gnb1, Gnb2, Gnb3, Gnb4, Gnb5, Gng2, Gng4, Gng5, Gng7, Gng8, Gng10, Gng11, Gng14, Gng12, Gng13, Gngt1, Gngt2) -> Pik3cd group
  Akt3/Akt2/Akt1 -> Chuk/Ikbkb/Ikbkg (phosphorylation)
  Gnaq group (Gnaq, Gna11, 109699980 [GNAQ], 109700025 [GNAQ]) -> Plcb3/Plcb1/Plcb2
  Plcb3/Plcb1/Plcb2 -> D-myo-Inositol 1,4,5-trisphosphate; Diacylglycerol
  D-myo-Inositol 1,4,5-trisphosphate -> Itpr1 group (Itpr1, Itpr2, Itpr3, 109674831 [ITPR2])
  Calcium cation -> Calml4 group (Calml4, Calm3, Calml6, Calm2, Calm1, Calml5, Calml3, 109674302 [CALM], 109674958 [CALM], 109680203 [CALM], 109691756 [CALM], 109700908 [CALM])
  Calml4 group --- Ppp3cc group (Ppp3cc, Ppp3cb, Ppp3ca, Ppp3r1, Ppp3r2)
  Ppp3cc group -> Nfatc1 group (Nfatc1, Nfatc2, Nfatc3, Nfatc4) (dephosphorylation)
  Nfatc1 group => Cxcl8; Ptgs2
  Ptgs2 -> Prostaglandin E2 (indirect effect)
  Prostaglandin E2 -> Ptger1 group (Ptger1, Ptger2, Ptger3, Ptger4)
  Ptger1 group -> Gnas/109692786 [GNAS]; Gnai3/Gnai2/Gnai1; Gnb1 group
  Pik3cd group -> Akt3/Akt2/Akt1 (indirect effect)
  Akt3/Akt2/Akt1 -| Gsk3b
  Gsk3b -| Ctnnb1
  Ctnnb1 => Ccnd1; Myc
  Gnai3/Gnai2/Gnai1 -| Adcy1 group (Adcy1, Adcy2, Adcy3, Adcy4, Adcy5, Adcy6, Adcy7, Adcy8, 109681681 [ADCY9], 109681696 [ADCY9])
  Adcy1 group -> Prkaca/Prkacb/109688701 [PKA] (indirect effect)
  Prkaca/Prkacb/109688701 [PKA] -> Ctnnb1 (indirect effect)
  Gnas/109692786 [GNAS] -> Adcy1 group
  Gna12/Gna13 -> Arhgef1 group (Arhgef1, Arhgef11, Arhgef12, Akap13)
  Arhgef1 group -> Rhoa/109690388 [RHOA]
  Rhoa/109690388 [RHOA] -> Rock1/Rock2
  Rock1/Rock2 -> Ctnnb1
  Il6 -> Il6r
  Il6r -> Jak1
  Jak1 -> Stat3
  Stat3 => Ccnd1; Ptgs2; Vegfa
  Gnb1 group -> Plcb3/Plcb1/Plcb2
  Gnb1 group -> Rhoa/109690388 [RHOA] (indirect effect)
  Rhoa/109690388 [RHOA] -> Map2k6 (indirect effect)
  Map2k6 -> Mapk14 group (Mapk14, Mapk13, Mapk11, Mapk12)
  Mapk14 group -> Creb1 group (Creb1, Atf2, Atf4, Creb3l3, Creb3l4, Creb3l1, Creb3, Creb3l2, Atf6b, 109676751 [CREB5]) (indirect effect)
  Cxcl12 -> Cxcr4
  Cxcr4 -> Gnb1 group
  Prkaca/Prkacb/109688701 [PKA] -> Creb1 group
  Calcium cation -> Prkca/Prkcb/Prkcg
  Prkca/Prkcb/Prkcg -> Ptk2b (indirect effect)
  Ptk2b -> the complex of Ptk2 + Crk/Crkl + Bcar1 + Pxn
  Il10ra/Il10rb -> Jak1
  the complex of Tap1/Tap2 + Tapbp --- the complex of Pdia3 + Calr/109684269 [CALR]
  the complex of Pdia3 + Calr/109684269 [CALR] --- 109687279 [MHC1] group (109687279 [MHC1], 109687282 [MHC1], 109687284 [MHC1], 109687287 [MHC1], 109690375 [MHC1], 109690377 [MHC1], 109700906 [MHC1])
  109687279 [MHC1] group --- B2m
  109701107 [CDKN2A] -| Mdm2
  Mdm2 -| Tp53
  Tp53 => Cdkn1a
  Cdkn1a -| the complex of Cdk4/Cdk6/109684667 [CDK6] + Ccnd1
  the complex of Cdk4/Cdk6/109684667 [CDK6] + Ccnd1 phosphorylates Rb1
  Rb1 -+- E2f1 group (E2f1, E2f2, E2f3, 109693815 [transcription factor E2F2])
  Ccl5 -> Ccr1/Ccr3/109696490 [CCR5]
  109701107 [CDKN2A] -| the complex of Cdk4/Cdk6/109684667 [CDK6] + Ccnd1
  Tnfrsf1a --- Tradd
  Tradd -> Fadd
  Fadd -> Casp8
  Casp8 -> Bid; Casp3/109678444 [CASP3]
  Bid -> Bax; Bak1
  Bak1 -> Cycs/109679656 [CYC]/109690717 [CYC]
  Cycs/109679656 [CYC]/109690717 [CYC] -> Casp9
  Casp9 -> Casp3/109678444 [CASP3]
  Bax -> Cycs/109679656 [CYC]/109690717 [CYC]
  Faslg -> Fas
  Fas -> Fadd

## Genes
  Pik3cd (109681900): phosphatidylinositol 4,5-bisphosphate 3-kinase catalytic subunit delta isoform isoform X1 [K00922; EC 2.7.1.153]
  Pik3ca (109689664): phosphatidylinositol 4,5-bisphosphate 3-kinase catalytic subunit alpha isoform isoform X1 [K00922; EC 2.7.1.153]
  Cdk4 (109686224): cyclin-dependent kinase 4 [K02089; EC 2.7.11.22]
  109684667: CTD kinase subunit alpha-like [K02091; EC 2.7.11.22]
  Cdk6 (109684671): cyclin-dependent kinase 6-like [K02091; EC 2.7.11.22]
  Ctnnb1 (109689873): catenin beta-1 [K02105]
  Bax (109682703): apoptosis regulator BAX [K02159]
  109674302: calmodulin-alpha-like [K02183]
  109674958: serine/threonine-protein phosphatase with EF-hands 1-like [K02183]
  109680203: calmodulin-alpha-like [K02183]
  Calml4 (109688234): calmodulin-like protein 4 [K02183]
  Calm3 (109691221): calmodulin [K02183]
  Calml6 (109691449): LOW QUALITY PROTEIN: calmodulin-like protein 6 [K02183]
  109691756: calmodulin-alpha-like [K02183]
  Calm2 (109696281): calmodulin [K02183]
  Calm1 (109699140): calmodulin [K02183]
  Calml5 (109700840): calmodulin-like protein 5 [K02183]
  Calml3 (109700844): calmodulin-like protein 3 [K02183]
  109700908: calmodulin [K02183]
  109678444: caspase-3 [K02187; EC 3.4.22.56]
  Casp3 (109678454): caspase-3-like [K02187; EC 3.4.22.56]
  Fadd (109700274): FAS-associated death domain protein [K02373]
  Nfkb1 (109682963): nuclear factor NF-kappa-B p105 subunit [K02580]
  Pik3r3 (109682432): phosphatidylinositol 3-kinase regulatory subunit gamma [K02649]
  109682554: phosphatidylinositol 3-kinase regulatory subunit beta [K02649]
  Pik3r1 (109694666): phosphatidylinositol 3-kinase regulatory subunit alpha isoform X1 [K02649]
  Prkca (109687351): protein kinase C alpha type isoform X1 [K02677; EC 2.7.11.13]
  Hras (109698042): GTPase HRas isoform X1 [K02833]
  Ripk1 (109695449): receptor-interacting serine/threonine-protein kinase 1 [K02861; EC 2.7.11.1]
  Gsk3b (109685333): glycogen synthase kinase-3 beta [K03083; EC 2.7.11.26]
  Sos1 (109685242): son of sevenless homolog 1 [K03099]
  Sos2 (109686538): son of sevenless [K03099]
  Tnf (109690391): tumor necrosis factor isoform X1 [K03156]
  Tnfrsf1a (109682791): tumor necrosis factor receptor superfamily member 1A [K03158]
  Tradd (109694060): tumor necrosis factor receptor type 1-associated DEATH domain protein isoform X1 [K03171]
  Traf2 (109699331): TNF receptor-associated factor 2 isoform X1 [K03173; EC 2.3.2.27]
  Ccr1 (109696496): C-C chemokine receptor type 1-like [K04176]
  Ccr3 (109696497): C-C chemokine receptor type 3 [K04178]
  109696490: LOW QUALITY PROTEIN: C-C chemokine receptor type 5-like [K04180]
  Cxcr4 (109695609): C-X-C chemokine receptor type 4 [K04189]
  Ptger1 (109687610): prostaglandin E2 receptor EP1 subtype [K04258]
  Ptger2 (109683947): prostaglandin E2 receptor EP2 subtype [K04259]
  Ptger3 (109703166): prostaglandin E2 receptor EP3 subtype [K04260]
  Ptger4 (109695663): prostaglandin E2 receptor EP4 subtype [K04261]
  Prkaca (109681298): cAMP-dependent protein kinase catalytic subunit alpha [K04345; EC 2.7.11.11]
  109688701: cAMP-dependent protein kinase catalytic subunit beta [K04345; EC 2.7.11.11]
  Prkacb (109688706): cAMP-dependent protein kinase catalytic subunit beta-like [K04345; EC 2.7.11.11]
  Gna12 (109683409): guanine nucleotide-binding protein subunit alpha-12 [K04346]
  Gng14 (109681247): guanine nucleotide-binding protein G(I)/G(S)/G(O) subunit gamma-12 [K04347]
  Gng12 (109698314): guanine nucleotide-binding protein G(I)/G(S)/G(O) subunit gamma-12 [K04347]
  Ppp3cc (109681777): LOW QUALITY PROTEIN: serine/threonine-protein phosphatase 2B catalytic subunit gamma isoform [K04348; EC 3.1.3.16]
  Ppp3cb (109682626): serine/threonine-protein phosphatase 2B catalytic subunit beta isoform isoform X1 [K04348; EC 3.1.3.16]
  Ppp3ca (109688186): LOW QUALITY PROTEIN: serine\/threonine-protein phosphatase 2B catalytic subunit alpha isoform-like [K04348; EC 3.1.3.16]
  Egfr (109693753): epidermal growth factor receptor isoform X1 [K04361; EC 2.7.10.1]
  Pdgfra (109685094): LOW QUALITY PROTEIN: platelet-derived growth factor receptor alpha [K04363; EC 2.7.10.1]
  109702274: LOW QUALITY PROTEIN: platelet-derived growth factor receptor alpha-like [K04363; EC 2.7.10.1]
  Grb2 (109681589): growth factor receptor-bound protein 2 isoform X1 [K04364]
  Raf1 (109694940): RAF proto-oncogene serine/threonine-protein kinase isoform X1 [K04366; EC 2.7.11.1]
  Map2k1 (109687824): dual specificity mitogen-activated protein kinase kinase 1 isoform X1 [K04368; EC 2.7.12.2]
  Map2k2 (109687808): dual specificity mitogen-activated protein kinase kinase 2 isoform X1 [K04369; EC 2.7.12.2]
  Mapk3 (109683259): mitogen-activated protein kinase 3 [K04371; EC 2.7.11.24]
  Mapk1 (109684381): mitogen-activated protein kinase 1 isoform X1 [K04371; EC 2.7.11.24]
  Atf4 (109693025): cyclic AMP-dependent transcription factor ATF-4 [K04374]
  Elk1 (109696675): ETS domain-containing protein Elk-1 isoform X1 [K04375]
  Myc (109699943): myc proto-oncogene protein [K04377]
  Il1r1 (109682273): interleukin-1 receptor type 1 isoform X1 [K04386]
  Faslg (109689125): tumor necrosis factor ligand superfamily member 6 [K04389]
  Fas (109691142): tumor necrosis factor receptor superfamily member 6 isoform X1 [K04390]
  Rac1 (109692922): ras-related C3 botulinum toxin substrate 1 [K04392]
  Casp8 (109689613): caspase-8 [K04398; EC 3.4.22.61]
  Casp9 (109692548): caspase-9 isoform X1 [K04399; EC 3.4.22.62]
  Map2k6 (109698990): dual specificity mitogen-activated protein kinase kinase 6 isoform X1 [K04433; EC 2.7.12.2]
  Crk (109682600): adapter molecule crk isoform X1 [K04438]
  Crkl (109684371): crk-like protein isoform X1 [K04438]
  Mapk14 (109689849): mitogen-activated protein kinase 14 isoform X1 [K04441; EC 2.7.11.24]
  Mapk13 (109689865): mitogen-activated protein kinase 13 [K04441; EC 2.7.11.24]
  Mapk11 (109697389): mitogen-activated protein kinase 11 isoform X1 [K04441; EC 2.7.11.24]
  Mapk12 (109697648): mitogen-activated protein kinase 12 [K04441; EC 2.7.11.24]
  Nfatc1 (109686431): nuclear factor of activated T-cells, cytoplasmic 1 isoform X1 [K04446]
  Atf2 (109689841): LOW QUALITY PROTEIN: cyclic AMP-dependent transcription factor ATF-2 [K04450]
  Tp53 (109674834): cellular tumor antigen p53 isoform X1 [K04451]
  Akt3 (109686235): RAC-gamma serine/threonine-protein kinase [K04456; EC 2.7.11.1]
  Akt2 (109688536): RAC-beta serine/threonine-protein kinase isoform X1 [K04456; EC 2.7.11.1]
  Akt1 (109691810): RAC-alpha serine/threonine-protein kinase isoform X1 [K04456; EC 2.7.11.1]
  Chuk (109681514): inhibitor of nuclear factor kappa-B kinase subunit alpha isoform X1 [K04467; EC 2.7.11.10]
  Ccnd1 (109696351): G1/S-specific cyclin-D1 [K04503]
  109690388: transforming protein RhoA-like isoform X1 [K04513]
  Rhoa (109697844): transforming protein RhoA [K04513]
  Rock1 (109689990): rho-associated protein kinase 1 isoform X1 [K04514; EC 2.7.11.39]
  Il1b (109701168): interleukin-1 beta isoform X1 [K04519]
  Gnb1 (109691437): guanine nucleotide-binding protein G(I)/G(S)/G(T) subunit beta-1 [K04536]
  Gnb2 (109685390): guanine nucleotide-binding protein G(I)/G(S)/G(T) subunit beta-2 [K04537]
  Gnb4 (109689667): guanine nucleotide-binding protein subunit beta-4 [K04538]
  Gnb5 (109685278): guanine nucleotide-binding protein subunit beta-5 [K04539]
  Gng4 (109692616): guanine nucleotide-binding protein G(I)/G(S)/G(O) subunit gamma-4 [K04541]
  Gng5 (109698900): guanine nucleotide-binding protein G(I)/G(S)/G(O) subunit gamma-5 [K04542]
  Gng7 (109691033): guanine nucleotide-binding protein G(I)/G(S)/G(O) subunit gamma-7 [K04543]
  Gng8 (109691095): guanine nucleotide-binding protein G(I)/G(S)/G(O) subunit gamma-8 [K04544]
  Gng10 (109692883): guanine nucleotide-binding protein G(I)/G(S)/G(O) subunit gamma-10 [K04545]
  Gng11 (109686227): guanine nucleotide-binding protein G(I)/G(S)/G(O) subunit gamma-11 [K04546]
  Gng13 (109694446): guanine nucleotide-binding protein G(I)/G(S)/G(O) subunit gamma-13 [K04547]
  Gngt1 (109686226): guanine nucleotide-binding protein G(T) subunit gamma-T1 [K04548]
  Gngt2 (109691395): guanine nucleotide-binding protein G(I)/G(S)/G(O) subunit gamma-T2 [K04549]
  Gnai3 (109688838): guanine nucleotide-binding protein G(k) subunit alpha [K04630]
  Gnai2 (109693226): guanine nucleotide-binding protein G(i) subunit alpha-2 [K04630]
  Gnai1 (109702253): guanine nucleotide-binding protein G(i) subunit alpha-1 [K04630]
  Gnas (109692784): guanine nucleotide-binding protein G(s) subunit alpha isoforms XLas isoform X1 [K04632]
  109692786: guanine nucleotide-binding protein G(s) subunit alpha [K04632]
  109699980: guanine nucleotide-binding protein G(q) subunit alpha [K04634]
  Gnaq (109699997): guanine nucleotide-binding protein G(q) subunit alpha [K04634]
  109700025: guanine nucleotide-binding protein G(q) subunit alpha [K04634]
  Gna11 (109691040): guanine nucleotide-binding protein subunit alpha-11 [K04635]
  Gna13 (109696711): guanine nucleotide-binding protein subunit alpha-13 [K04639]
  Sp1 (109684073): transcription factor Sp1 [K04684]
  Rps6kb1 (109685124): ribosomal protein S6 kinase beta-1 isoform X1 [K04688; EC 2.7.11.1]
  Rps6kb2 (109688624): ribosomal protein S6 kinase beta-2 [K04688; EC 2.7.11.1]
  Stat3 (109687324): signal transducer and activator of transcription 3 isoform X1 [K04692]
  Bid (109678183): BH3-interacting domain death agonist isoform X1 [K04726]
  Nfkbia (109697260): NF-kappa-B inhibitor alpha [K04734]
  Rela (109687142): transcription factor p65 isoform X1 [K04735]
  Itpr1 (109699340): inositol 1,4,5-trisphosphate receptor type 1 isoform X1 [K04958]
  109674831: inositol 1,4,5-trisphosphate receptor type 2 [K04959]
  Itpr2 (109687056): LOW QUALITY PROTEIN: inositol 1,4,5-trisphosphate receptor type 2-like [K04959]
  Itpr3 (109686691): LOW QUALITY PROTEIN: inositol 1,4,5-trisphosphate receptor type 3 [K04960]
  Il6r (109688039): interleukin-6 receptor subunit alpha [K05055]
  Il10ra (109694495): interleukin-10 receptor subunit alpha [K05134]
  Il10rb (109699946): interleukin-10 receptor subunit beta [K05135]
  Il6 (109679557): interleukin-6 [K05405]
  Ccl3l3 (109683317): C-C motif chemokine 3-like 1 [K05408]
  Tbk1 (109698137): serine/threonine-protein kinase TBK1 [K05410; EC 2.7.11.10]
  Irf3 (109683903): interferon regulatory factor 3 isoform X1 [K05411]
  109688729: interferon alpha [K05414]
  109688957: interferon alpha [K05414]
  109689103: interferon alpha [K05414]
  109689580: interferon alpha [K05414]
  109689666: interferon alpha [K05414]
  109689888: interferon alpha [K05414]
  109689981: interferon alpha [K05414]
  109690286: interferon alpha [K05414]
  109690431: interferon alpha [K05414]
  109690928: interferon alpha [K05414]
  109702568: interferon alpha [K05414]
  Vegfa (109682127): vascular endothelial growth factor A isoform X1 [K05448]
  Cx3cl1 (109686974): fractalkine [K05508]
  Tap1 (109686707): antigen peptide transporter 1 [K05653; EC 7.4.2.14]
  Tap2 (109686711): antigen peptide transporter 2 isoform X1 [K05654; EC 7.4.2.14]
  Src (109702281): proto-oncogene tyrosine-protein kinase Src [K05704; EC 2.7.10.2]
  Ptk2 (109681968): focal adhesion kinase 1 isoform X1 [K05725; EC 2.7.10.2]
  Bcar1 (109684025): breast cancer anti-estrogen resistance 1 [K05726]
  Pxn (109696166): paxillin isoform X1 [K05760]
  Plcb3 (109683285): 1-phosphatidylinositol 4,5-bisphosphate phosphodiesterase beta-3 [K05858; EC 3.1.4.11]
  Plcb1 (109684223): 1-phosphatidylinositol 4,5-bisphosphate phosphodiesterase beta-1 [K05858; EC 3.1.4.11]
  Plcb2 (109701244): 1-phosphatidylinositol 4,5-bisphosphate phosphodiesterase beta-2 [K05858; EC 3.1.4.11]
  Creb1 (109691946): cyclic AMP-responsive element-binding protein 1 isoform X1 [K05870]
  Ptk2b (109698054): protein-tyrosine kinase 2-beta isoform X1 [K05871; EC 2.7.10.2]
  Ppp3r1 (109693705): calcineurin subunit B type 1 [K06268]
  Ppp3r2 (109696247): calcineurin subunit B type 2 [K06268]
  Itgav (109686646): LOW QUALITY PROTEIN: integrin alpha-V [K06487]
  Itgb3 (109696588): integrin beta-3 isoform X1 [K06493]
  Rb1 (109691094): retinoblastoma-associated protein isoform X1 [K06618]
  E2f3 (109697329): transcription factor E2F3 isoform X1 [K06620]
  109701107: cyclin-dependent kinase inhibitor 2A [K06621]
  Cdkn1a (109696503): cyclin-dependent kinase inhibitor 1 [K06625]
  Mdm2 (109693333): E3 ubiquitin-protein ligase Mdm2 [K06643; EC 2.3.2.27]
  109687279: MHC class I antigen [K06751]
  109687282: MHC class I antigen [K06751]
  109687284: MHC class I antigen [K06751]
  109687287: MHC class I antigen [K06751]
  109690375: MHC class I antigen [K06751]
  109690377: MHC class I antigen [K06751]
  109700906: MHC class I antigen [K06751]
  Mtor (109689656): serine/threonine-protein kinase mTOR [K07203; EC 2.7.11.1]
  Eif4ebp1 (109688934): eukaryotic translation initiation factor 4E-binding protein 1 [K07205]
  Tsc1 (109691000): LOW QUALITY PROTEIN: hamartin [K07206]
  Tsc2 (109690162): tuberin isoform X1 [K07207]
  Rheb (109685266): GTP-binding protein Rheb [K07208]
  Ikbkb (109696400): inhibitor of nuclear factor kappa-B kinase subunit beta isoform X1 [K07209; EC 2.7.11.10]
  Ikbkg (109691919): NF-kappa-B essential modulator isoform X1 [K07210]
  Arhgef12 (109688211): rho guanine nucleotide exchange factor 12 isoform X1 [K07532]
  Gnb3 (109682772): guanine nucleotide-binding protein G(I)/G(S)/G(T) subunit beta-3 isoform X1 [K07825]
  Gng2 (109696455): guanine nucleotide-binding protein G(I)/G(S)/G(O) subunit gamma-2 [K07826]
  Kras (109687060): GTPase KRas [K07827]
  Nras (109696062): GTPase NRas [K07828]
  Rac2 (109698248): ras-related C3 botulinum toxin substrate 2 isoform X1 [K07860]
  Rac3 (109702872): ras-related C3 botulinum toxin substrate 3 isoform X1 [K07861]
  Adcy1 (109694874): LOW QUALITY PROTEIN: adenylate cyclase type 1 [K08041; EC 4.6.1.1]
  Adcy2 (109695818): adenylate cyclase type 2 isoform X1 [K08042; EC 4.6.1.1]
  Adcy3 (109685686): LOW QUALITY PROTEIN: adenylate cyclase type 3 [K08043; EC 4.6.1.1]
  Adcy4 (109685852): adenylate cyclase type 4 isoform X1 [K08044; EC 4.6.1.1]
  Adcy5 (109701078): adenylate cyclase type 5 [K08045; EC 4.6.1.1]
  Adcy6 (109686365): LOW QUALITY PROTEIN: adenylate cyclase type 6 [K08046; EC 4.6.1.1]
  Adcy7 (109698373): LOW QUALITY PROTEIN: adenylate cyclase type 7 [K08047; EC 4.6.1.1]
  Adcy8 (109678665): LOW QUALITY PROTEIN: adenylate cyclase type 8 [K08048; EC 4.6.1.1]
  109681681: adenylate cyclase type 9-like [K08049; EC 4.6.1.1]
  109681696: adenylate cyclase type 9 [K08049; EC 4.6.1.1]
  B2m (109692718): beta-2-microglobulin [K08055]
  Pdia3 (109681442): protein disulfide-isomerase A3 [K08056; EC 5.3.4.1]
  Calr (109681282): calreticulin [K08057]
  109684269: calreticulin [K08057]
  Tapbp (109686696): tapasin [K08058]
  109679656: cytochrome c [K08738]
  109690717: cytochrome c [K08738]
  Cycs (109697493): cytochrome c [K08738]
  109676751: cyclic AMP-responsive element-binding protein 5 [K09047]
  Creb3l3 (109687810): LOW QUALITY PROTEIN: cyclic AMP-responsive element-binding protein 3-like protein 3 [K09048]
  Creb3l4 (109688048): cyclic AMP-responsive element-binding protein 3-like protein 4 isoform X1 [K09048]
  Creb3l1 (109692000): cyclic AMP-responsive element-binding protein 3-like protein 1 [K09048]
  Creb3 (109693373): cyclic AMP-responsive element-binding protein 3 [K09048]
  Creb3l2 (109700597): cyclic AMP-responsive element-binding protein 3-like protein 2 [K09048]
  Atf6b (109699672): cyclic AMP-dependent transcription factor ATF-6 beta isoform X1 [K09049]
  109693815: transcription factor E2F2 [K09389]
  E2f2 (109693824): transcription factor E2F2 [K09389]
  Traf5 (109692314): TNF receptor-associated factor 5 isoform X1 [K09849]
  Cxcl8 (109691927): interleukin-8 [K10030]
  Cxcl12 (109700677): stromal cell-derived factor 1 isoform X1 [K10031]
  Jak1 (109699504): tyrosine-protein kinase JAK1 isoform X1 [K11217; EC 2.7.10.2]
  Ptgs2 (109685138): prostaglandin G/H synthase 2 [K11987; EC 1.14.99.1]
  Arhgef1 (109688529): rho guanine nucleotide exchange factor 1 isoform X1 [K12330]
  Arhgef11 (109686221): rho guanine nucleotide exchange factor 11 isoform X1 [K12331]
  Ccl5 (109693487): C-C motif chemokine 5 [K12499]
  Sting1 (109689178): stimulator of interferon genes protein isoform X1 [K12654]
  109683321: C-C motif chemokine 4 [K12964]
  Bak1 (109686692): bcl-2 homologous antagonist/killer [K14021]
  109674458: C-C motif chemokine 2-like [K14624]
  109674461: eotaxin-like [K14624]
  Akap13 (109700561): A-kinase anchor protein 13 isoform X1 [K16529]
  Nfatc2 (109693688): nuclear factor of activated T-cells, cytoplasmic 2 [K17332]
  Nfatc3 (109691260): nuclear factor of activated T-cells, cytoplasmic 3 isoform X1 [K17333]
  Nfatc4 (109685839): nuclear factor of activated T-cells, cytoplasmic 4 isoform X1 [K17334]
  Rock2 (109684863): rho-associated protein kinase 2 isoform X1 [K17388; EC 2.7.11.39]
  E2f1 (109690765): LOW QUALITY PROTEIN: transcription factor E2F1 [K17454]
  109694315: cyclic GMP-AMP synthase-like [K17834; EC 2.7.7.86]
  Cgas (109702432): cyclic GMP-AMP synthase-like [K17834; EC 2.7.7.86]
  Prkcb (109683738): protein kinase C beta type [K19662; EC 2.7.11.13]
  Prkcg (109693140): protein kinase C gamma type isoform X1 [K19663; EC 2.7.11.13]
  Tapbpl (109682795): tapasin-related protein [K28445]
